Selenocysteinyl-tRNA(Sec) biosynthesis in Streptomyces harbinensis

Class: Aminoacyl-tRNA biosynthesis. Proteins placed by automatic annotation (unreviewed entries).

Sub-pathway: L-seryl-tRNA(Sec) from L-serine and tRNA(Sec)
Step 1 of 1: serine--tRNA ligase (EC 6.1.1.11). Genes: serS (SAMN05444716_104375, A0A1I6T3V7)
  tRNA(Sec) + L-serine + ATP = L-seryl-tRNA(Sec) + AMP + diphosphate + H(+) [RHEA:42580]
  tRNA(Ser) + L-serine + ATP = L-seryl-tRNA(Ser) + AMP + diphosphate + H(+) [RHEA:12292]
